Amino sugar and nucleotide sugar metabolism - Pectobacterium sinaloense
KEGG pathway psia00520
Organism: Pectobacterium sinaloense (Prokaryotes > Bacteria > Enterobacteria > Pectobacterium)
Projected from a reference pathway through KEGG orthologs, so not all of it need apply to this organism.
Only part of this genome's gene assignments is listed here.
Class: Metabolism > Glycan biosynthesis and metabolism

UDP-MurNAc biosynthesis, Fru-6P => UDP-MurNAc (module M00995, complete in this genome)
1) D-Fructose 6-phosphate => D-Glucosamine 6-phosphate. L-Glutamine + D-Fructose 6-phosphate <=> L-Glutamate + D-Glucosamine 6-phosphate (R00768, EC 2.6.1.16). Catalysed by glutamine---fructose-6-phosphate transaminase (isomerizing): glmS (ACSJGL_18335).
2) D-Glucosamine 6-phosphate <=> alpha-D-Glucosamine 1-phosphate. Reaction R02060.
3) alpha-D-Glucosamine 1-phosphate => N-Acetyl-alpha-D-glucosamine 1-phosphate. Acetyl-CoA + alpha-D-Glucosamine 1-phosphate <=> CoA + N-Acetyl-alpha-D-glucosamine 1-phosphate (R05332, EC 2.3.1.157). Catalysed by bifunctional UDP-N-acetylglucosamine pyrophosphorylase / glucosamine-1-phosphate N-acetyltransferase: glmU (ACSJGL_18330).
4) N-Acetyl-alpha-D-glucosamine 1-phosphate => UDP-N-acetyl-alpha-D-glucosamine. UTP + N-Acetyl-alpha-D-glucosamine 1-phosphate <=> Diphosphate + UDP-N-acetyl-alpha-D-glucosamine (R00416, EC 2.7.7.23). Catalysed by bifunctional UDP-N-acetylglucosamine pyrophosphorylase / glucosamine-1-phosphate N-acetyltransferase: glmU.
5) UDP-N-acetyl-alpha-D-glucosamine => UDP-N-acetyl-3-(1-carboxyvinyl)-D-glucosamine. Phosphoenolpyruvate + UDP-N-acetyl-alpha-D-glucosamine <=> UDP-N-acetyl-3-(1-carboxyvinyl)-D-glucosamine + Orthophosphate (R00660, EC 2.5.1.7). Catalysed by UDP-N-acetylglucosamine 1-carboxyvinyltransferase: murA (ACSJGL_16445).
6) UDP-N-acetyl-3-(1-carboxyvinyl)-D-glucosamine => UDP-N-acetylmuramate. Reaction R03191 or R03192.

UDP-Glc biosynthesis, Glc => UDP-Glc (module M00549, complete in this genome)
1) alpha-D-Glucose => alpha-D-Glucose 6-phosphate. ATP + alpha-D-Glucose <=> ADP + alpha-D-Glucose 6-phosphate (R01786, EC 2.7.1.2). Catalysed by glucokinase: glk (ACSJGL_11945).
2) alpha-D-Glucose 6-phosphate <=> D-Glucose 1-phosphate. D-Glucose 1-phosphate <=> alpha-D-Glucose 6-phosphate (R00959, EC 5.4.2.2). Catalysed by phosphoglucomutase: pgm (ACSJGL_12290).
3) D-Glucose 1-phosphate <=> UDP-glucose. Reaction R00289.

Further reactions
  1,6-Anhydro-N-acetyl-beta-muramate => N-Acetylmuramic acid 6-phosphate. ATP + 1,6-Anhydro-N-acetyl-beta-muramate + H2O <=> ADP + N-Acetylmuramic acid 6-phosphate (R12755, EC 2.7.1.170). Catalysed by anhydro-N-acetylmuramic acid kinase: anmK (ACSJGL_06485).
  alpha-D-Galactose => alpha-D-Galactose 1-phosphate. ATP + alpha-D-Galactose <=> ADP + alpha-D-Galactose 1-phosphate (R01092, EC 2.7.1.6). Catalysed by galactokinase: galK (ACSJGL_03865).
  UDP-glucose <=> UDP-alpha-D-galactose (R00291, EC 5.1.3.2). Catalysed by UDP-glucose 4-epimerase: galE (ACSJGL_12005).
  N-Acetyl-D-glucosamine 6-phosphate => D-Glucosamine 6-phosphate. N-Acetyl-D-glucosamine 6-phosphate + H2O <=> D-Glucosamine 6-phosphate + Acetate (R02059, EC 3.5.1.25). Catalysed by N-acetylglucosamine-6-phosphate deacetylase: nagA (ACSJGL_12340).
  N-Acetyl-D-glucosamine => N-Acetyl-D-glucosamine 6-phosphate. Protein N(pi)-phospho-L-histidine + N-Acetyl-D-glucosamine <=> Protein histidine + N-Acetyl-D-glucosamine 6-phosphate (R05199, EC 2.7.1.193). Catalysed by sugar PTS system EIIA component: crr (ACSJGL_14050); N-acetylglucosamine PTS system EIICBA or EIICB component: nagE (ACSJGL_12330).
  Chitobiose => N-Acetyl-D-glucosamine. Chitobiose + H2O <=> 2 N-Acetyl-D-glucosamine (R00022, EC 3.2.1.52). Catalysed by beta-N-acetylhexosaminidase: nagZ (ACSJGL_05970).
  N-Acetylmuramic acid 6-phosphate <=> N-Acetyl-D-glucosamine 6-phosphate. (R)-Lactate + N-Acetyl-D-glucosamine 6-phosphate <=> N-Acetylmuramic acid 6-phosphate + H2O (R08555, EC 4.2.1.126). Catalysed by N-acetylmuramic acid 6-phosphate etherase: murQ (ACSJGL_03350).
  N-Acetylmuramate => N-Acetylmuramic acid 6-phosphate. N-Acetylmuramate + Protein N(pi)-phospho-L-histidine <=> N-Acetylmuramic acid 6-phosphate + Protein histidine (R08559, EC 2.7.1.192). Catalysed by sugar PTS system EIIA component: crr.
  D-Glucose 1-phosphate <=> ADP-glucose. ATP + D-Glucose 1-phosphate <=> Diphosphate + ADP-glucose (R00948, EC 2.7.7.27). Catalysed by glucose-1-phosphate adenylyltransferase: glgC (ACSJGL_19900).
  D-Mannose => D-Mannose 6-phosphate. Protein N(pi)-phospho-L-histidine + D-Mannose <=> Protein histidine + D-Mannose 6-phosphate (R02630, EC 2.7.1.191). Catalysed by mannose PTS system EIIAB component: manX (ACSJGL_09070).
  D-Glucose => alpha-D-Glucose 6-phosphate. Protein N(pi)-phospho-L-histidine + D-Glucose <=> Protein histidine + alpha-D-Glucose 6-phosphate (R02738, EC 2.7.1.199). Catalysed by sugar PTS system EIIA component: crr; glucose PTS system EIICB or EIICBA component: ptsG (ACSJGL_05945).

Modules complete in this genome
  UDP-Glc biosynthesis, Glc => UDP-Glc (M00549)
  UDP-Gal biosynthesis, Gal => UDP-Gal (M00554)
  UDP-GlcNAc biosynthesis, prokaryotes, Fru-6P => UDP-GlcNAc (M00909)
  UDP-MurNAc biosynthesis, Fru-6P => UDP-MurNAc (M00995)
